Pathway: Nucleotide excision repair - Natranaerobius thermophilus
KEGG pathway nth03420
Organism: Natranaerobius thermophilus (Prokaryotes > Bacteria > Clostridia > Natranaerobius)
Projected from a reference pathway through KEGG orthologs, so not all of it need apply to this organism.
Class: Genetic Information Processing > Replication and repair

[Genes]
- Nther_0067: transcription-repair coupling factor [K03723; EC 5.6.2.4]
- Nther_2036: Excinuclease ABC subunit A [K03701]
- Nther_2037: Excinuclease ABC subunit B [K03702]
- Nther_2035: excinuclease ABC, C subunit [K03703]
- Nther_0461: UvrD/REP helicase [K03657; EC 5.6.2.4]
- Nther_0895: superfamily I DNA helicase [K03657; EC 5.6.2.4]
- Nther_1515: UvrD/REP helicase [K03657; EC 5.6.2.4]
- Nther_2137: DNA polymerase III, epsilon subunit [K03657; EC 5.6.2.4]
- Nther_2813: UvrD/REP helicase [K03657; EC 5.6.2.4]
- Nther_0462: DNA ligase, NAD-dependent [K01972; EC 6.5.1.2]
